One subsystem of EMBL GEMs Erwinia billingiae Eb661, a genome-scale metabolic model of Erwinia billingiae Eb661: 9 reactions and 5 genes.
The model file names no subsystems; reactions are grouped by the subsystem or pathway that their identifiers have in BiGG, VMH, KEGG or MetaCyc, so a group may be only a fragment of its pathway.

1. Aldehyde dehydrogenase  propanal  NAD
   H2O + NAD+ + Propanal => 2 H+ + NADH + Propionate (n-C3:0)  (cytosol)
   Genes: EBC_RS15905 [WP_013202852_1]

2. Aldehyde dehydrogenase  aminoacetaldehyde  NAD
   H2O + NAD+ + Aminoacetaldehyde => Glycine + H+ + NADH  (cytosol)
   Genes: EBC_RS15905 [WP_013202852_1]

3. Aldehyde dehydrogenase  hexanal  NAD, EC 1.2.1.3, 1.2.1.36, 1.2.1.48
   H2O + NAD+ + Hexanal => 2 H+ + Hexanoate (n-C6:0) + NADH  (cytosol)
   Genes: EBC_RS15905 [WP_013202852_1]

4. Beta glucosidase  cellobiose, EC 3.2.1.21, 3.2.1.74
   H2O + Cellobiose => 2 D-Glucose  (extracellular space)
   Genes: EBC_RS04875 [WP_013200687_1]

5. Beta glucosidase  methyl alpha D glucoside, EC 3.2.1.21
   H2O + Alpha Methyl D glucoside => D-Glucose + Methanol  (extracellular space)
   Genes: EBC_RS04875 [WP_013200687_1]

6. Beta glucosidase, EC 3.2.1.21
   H2O + Beta Methylglucoside => D-Glucose + Methanol  (extracellular space)
   Genes: EBC_RS04875 [WP_013200687_1]

7. FORAMD, EC 3.5.1.49
   H2O + Formamide => Formate + Ammonium  (cytosol)
   Genes: EBC_RS05960 [WP_013200889_1]

8. Salicin 6 phosphate glucohydrolase, EC 3.2.1.86
   H2O + Salicin 6-phosphate => D-Glucose 6-phosphate + 2 Hydroxymethyl phenol  (cytosol)
   Genes: EBC_RS21605 [WP_013203996_1]

9. Tartrate decarboxylase, EC 4.1.1.73
   H+ + L-tartrate => CO2 + (R)-Glycerate  (cytosol)
   Genes: EBC_RS24080 [WP_013204485_1]

Subsystem: Carbohydrates and related molecules